Organism: Marinomonas piezotolerans. Proteins placed by automatic annotation (unreviewed entries).

Sub-pathway: GMP from guanine
Step 1 of 1: hypoxanthine phosphoribosyltransferase (EC 2.4.2.8); xanthine phosphoribosyltransferase (EC 2.4.2.22). Genes: gpt (DN730_10800, A0A370U8L2)
  GMP + diphosphate = guanine + 5-phospho-alpha-D-ribose 1-diphosphate [RHEA:25424]
  IMP + diphosphate = hypoxanthine + 5-phospho-alpha-D-ribose 1-diphosphate [RHEA:17973]
  XMP + diphosphate = xanthine + 5-phospho-alpha-D-ribose 1-diphosphate [RHEA:10800]

Not placed at a step:
Member: inosine kinase (EC 2.7.1.73). Genes: gsk (DN730_13905, A0A370U6N5)
  guanosine + ATP = GMP + ADP + H(+) [RHEA:27710]
  inosine + ATP = IMP + ADP + H(+) [RHEA:21140]

Pathway: GMP biosynthesis via salvage pathway (purine metabolism) in Marinomonas piezotolerans.
